Glyoxylate cycle in Fusarium denticulatum

Class: Carbohydrate metabolism. Proteins placed by automatic annotation (unreviewed entries).

Sub-pathway: (S)-malate from isocitrate
Step 2 of 2: malate synthase (EC 2.3.3.9). Genes: FDENT_6766 (A0A8H5UAH3)
  glyoxylate + acetyl-CoA + H2O = (S)-malate + CoA + H(+) [RHEA:18181]
